A KEGG organism pathway
Organism: Equus caballus (horse) (Eukaryotes > Animals > Mammals > Perissodactyla)
Derived from the reference map by orthology, which does not show that the pathway is active here.

[Interactions and regulation (reference wiring, genes placed by orthology)]
- Calcium cation activates CALML4 group (CALML4, CALML5, CALM1, CALML6, CALM3, CALM2, 100070422 [CALM]).
- CALML4 group activates MYLK4 group (MYLK4, MYLK2, MYLK3, MYLK).
- MYLK4 group activates MYL6/MYL6B/MYL9 by phosphorylation.
- AGT activates AGTR1.
- AGTR1 activates GNAQ/GNA11 and GNA12/GNA13.
- GNAQ/GNA11 activates PLA2G2A group (PLA2G2A, PLA2G1B, PLA2G10, PLA2G3, PLA2G5, PLA2G12B, PLA2G2C, PLA2G2F, PLA2G2D, PLA2G2E, PLA2G12A, PLA2G4A, PLA2G4F, PLA2G4D, PLA2G4E, PLA2G4B, PLA2G6, LOC100071214) and PLCB4 group (PLCB4, PLCB1, PLCB3, PLCB2).
- PLA2G2A group activates Arachidonate.
- PLCB4 group activates D-myo-Inositol 1,4,5-trisphosphate and Diacylglycerol.
- D-myo-Inositol 1,4,5-trisphosphate activates ITPR1/ITPR2/ITPR3.
- Diacylglycerol activates PRKCA group (PRKCA, PRKCB, PRKCG, PRKCD, PRKCE, PRKCH, PRKCQ).
- PRKCA group activates ARAF/BRAF/RAF1.
- ARAF/BRAF/RAF1 activates MAP2K1/MAP2K2 by phosphorylation.
- MAP2K1/MAP2K2 activates MAPK1/MAPK3 by phosphorylation.
- MAPK1/MAPK3 activates CALD1 by phosphorylation.
- GNA12/GNA13 activates AVPR1A/AVPR1B and ARHGEF12/ARHGEF1/ARHGEF11.
- AVPR1A/AVPR1B activates GNAQ/GNA11.
- ARHGEF12/ARHGEF1/ARHGEF11 activates RHOA.
- RHOA activates ROCK1/ROCK2.
- ROCK1/ROCK2 inhibits PPP1CC group (PPP1CC, PPP1CA, PPP1CB, PPP1R12A, PPP1R12B).
- PPP1CC group inhibits MYL6/MYL6B/MYL9 by dephosphorylation.
- L-Noradrenaline activates ADRA1A/ADRA1B/ADRA1D.
- ADRA1A/ADRA1B/ADRA1D activates GNAQ/GNA11 and GNA12/GNA13.
- 20-HETE inhibits KCNMA1 group (KCNMA1, KCNU1, KCNMB1, KCNMB2, KCNMB3, KCNMB4).
- The complex of MYL6/MYL6B/MYL9 + MYH11 group (MYH11, MYH9, MYH10, MYH14) binds ACTA2/ACTG2.
- EDN1/EDN2/EDN3 activates EDNRA.
- EDNRA activates GNAQ/GNA11 and GNA12/GNA13.
- AVP activates AVPR1A/AVPR1B.
- Adenosine activates ADORA2A/ADORA2B.
- ADORA2A/ADORA2B activates GNAS/100050675 [GNAS].
- GNAS/100050675 [GNAS] activates ADCY1 group (ADCY1, ADCY2, ADCY3, ADCY4, ADCY5, ADCY6, ADCY7, ADCY8, ADCY9).
- ADCY1 group activates 3',5'-Cyclic AMP.
- 3',5'-Cyclic AMP activates PRKACB/PRKACA.
- PRKACB/PRKACA activates KCNMA1 group.
- PRKACB/PRKACA inhibits MYLK4 group and ITPR1/ITPR2/ITPR3.
- PPP1R14A inhibits PPP1CC group.
- CALCA/CALCB/102148927 [CALC] activates CALCRL group (CALCRL, RAMP1, RAMP2, RAMP3).
- CALCRL group activates GNAS/100050675 [GNAS].
- ADM/ADM2 activates CALCRL group.
- Prostaglandin I2 activates PTGIR.
- PTGIR activates GNAS/100050675 [GNAS].
- 14,15-EET/11,12-EET/8,9-EET activates KCNMA1 group.
- The complex of MYH11 group + MYL6/MYL6B/MYL9 dissociates from ACTA2/ACTG2.
- NPPA activates NPR1.
- NPR1 activates 3',5'-Cyclic GMP.
- 3',5'-Cyclic GMP activates PRKG1.
- PRKG1 activates KCNMA1 group and PPP1CC group.
- PRKG1 activates IRAG1 by phosphorylation.
- IRAG1 inhibits ITPR1/ITPR2/ITPR3.
- NPPB activates NPR1.
- NPPC activates NPR2.
- Nitric oxide activates GUCY1A2 group (GUCY1A2, GUCY1A1, GUCY1B1, 100054420 [GUCY1B]).
- GUCY1A2 group activates 3',5'-Cyclic GMP.

[Genes]
- EDN2 (100033847): endothelin-2 precursor [K16367]
- ADM (100033857): ADM precursor [K12333]
- PLA2G4A (100033889): cytosolic phospholipase A2 [K16342; EC 3.1.1.4]
- CALCA (100033906): calcitonin gene-related peptide 1 isoform CALC1 preproprotein [K12332]
- ADORA2A (100034039): adenosine receptor A2a [K04266]
- ROCK1 (100034056): rho-associated protein kinase 1 [K04514; EC 2.7.11.39]
- EDN1 (100034060): endothelin-1 precursor [K16366]
- EDN3 (100034064): endothelin-3 isoform X1 [K05227]
- CACNA1S (100034092): voltage-dependent L-type calcium channel subunit alpha-1S [K04857]
- CALCB (100034126): calcitonin gene-related peptide 2 precursor [K12332]
- NPPA (100034201): natriuretic peptides A preproprotein [K12334]
- PLA2G2A (100037401): phospholipase A2, membrane associated [K01047; EC 3.1.1.4]
- CACNA1C (100049924): voltage-dependent L-type calcium channel subunit alpha-1C isoform X1 [K04850]
- MYLK4 (100050092): myosin light chain kinase family member 4 isoform X1 [K00907; EC 2.7.11.18]
- MYH11 (100050346): myosin-11 isoform X1 [K10352]
- PLA2G1B (100050467): phospholipase A2 [K01047; EC 3.1.1.4]
- 100050675: neuroendocrine secretory protein 55 [K04632]
- RAF1 (100051110): RAF proto-oncogene serine/threonine-protein kinase isoform X1 [K04366; EC 2.7.11.1]
- CACNA1D (100051186): voltage-dependent L-type calcium channel subunit alpha-1D isoform X1 [K04851]
- ADCY6 (100051295): adenylate cyclase type 6 isoform X2 [K08046; EC 4.6.1.1]
- PRKCD (100051333): protein kinase C delta type isoform X1 [K06068; EC 2.7.11.13]
- PLCB4 (100051485): 1-phosphatidylinositol 4,5-bisphosphate phosphodiesterase beta-4 isoform X1 [K05858; EC 3.1.4.11]
- PLCB1 (100051558): 1-phosphatidylinositol 4,5-bisphosphate phosphodiesterase beta-1 isoform X1 [K05858; EC 3.1.4.11]
- PRKCH (100051560): protein kinase C eta type [K18051; EC 2.7.11.13]
- MYL6 (100052035): myosin light polypeptide 6 isoform X2 [K12751]
- CALML4 (100052798): calmodulin-like protein 4 isoform X2 [K02183]
- ITPR1 (100052808): inositol 1,4,5-trisphosphate receptor type 1 isoform X1 [K04958]
- PRKACB (100052828): cAMP-dependent protein kinase catalytic subunit beta isoform X1 [K04345; EC 2.7.11.11]
- ITPR3 (100053019): inositol 1,4,5-trisphosphate receptor type 3 isoform X1 [K04960]
- RHOA (100053343): transforming protein RhoA [K04513]
- PRKCE (100053394): protein kinase C epsilon type isoform X1 [K18050; EC 2.7.11.13]
- MYLK2 (100053698): myosin light chain kinase 2, skeletal/cardiac muscle [K00907; EC 2.7.11.18]
- CALCRL (100054281): calcitonin gene-related peptide type 1 receptor [K04577]
- ADCY4 (100054305): adenylate cyclase type 4 isoform X1 [K08044; EC 4.6.1.1]
- PLA2G10 (100054324): group 10 secretory phospholipase A2 [K01047; EC 3.1.1.4]
- 100054420: guanylate cyclase soluble subunit beta-2-like [K12319; EC 4.6.1.2]
- ADRA1A (100054461): alpha-1A adrenergic receptor isoform X1 [K04135]
- MYH9 (100054482): myosin-9 [K10352]
- PLA2G6 (100055064): 85/88 kDa calcium-independent phospholipase A2 isoform X2 [K16343; EC 3.1.1.4]
- MYL9 (100055199): myosin regulatory light polypeptide 9 [K12755]
- AVPR1B (100055260): vasopressin V1b receptor [K04227]
- PLCB3 (100055407): 1-phosphatidylinositol 4,5-bisphosphate phosphodiesterase beta-3 [K05858; EC 3.1.4.11]
- NPR2 (100055416): atrial natriuretic peptide receptor 2 isoform X2 [K12324; EC 4.6.1.2]
- ADCY3 (100055961): adenylate cyclase type 3 [K08043; EC 4.6.1.1]
- NPPB (100056123): natriuretic peptides B [K12335]
- AVPR1A (100056176): vasopressin V1a receptor [K04226]
- GNAS (100056464): guanine nucleotide-binding protein G(s) subunit alpha isoform X1 [K04632]
- MYLK3 (100056559): myosin light chain kinase 3 isoform X1 [K00907; EC 2.7.11.18]
- CALML5 (100057133): calmodulin-like protein 5 [K02183]
- NPPC (100057178): C-type natriuretic peptide [K12336]
- PLCB2 (100057315): 1-phosphatidylinositol 4,5-bisphosphate phosphodiesterase beta-2 isoform X1 [K05858; EC 3.1.4.11]
- ACTG2 (100057561): actin, gamma-enteric smooth muscle isoform X2 [K12315]
- MAPK1 (100057701): mitogen-activated protein kinase 1 isoform X2 [K04371; EC 2.7.11.24]
- ADCY8 (100057796): adenylate cyclase type 8 isoform X1 [K08048; EC 4.6.1.1]
- KCNMB2 (100058055): calcium-activated potassium channel subunit beta-2 isoform X2 [K04938]
- PPP1CC (100058160): serine/threonine-protein phosphatase PP1-gamma catalytic subunit [K06269; EC 3.1.3.16]
- PLA2G3 (100058509): group 3 secretory phospholipase A2 [K01047; EC 3.1.1.4]
- PLA2G5 (100058536): calcium-dependent phospholipase A2 [K01047; EC 3.1.1.4]
- ADCY7 (100058891): adenylate cyclase type 7 isoform X1 [K08047; EC 4.6.1.1]
- AGTR1 (100059005): type-1 angiotensin II receptor [K04166]
- PPP1CA (100059233): serine/threonine-protein phosphatase PP1-alpha catalytic subunit [K06269; EC 3.1.3.16]
- KCNMB1 (100059234): calcium-activated potassium channel subunit beta-1 [K04937]
- MYL6B (100059367): myosin light chain 6B [K12751]
- GNA12 (100060005): guanine nucleotide-binding protein subunit alpha-12 [K04346]
- KCNU1 (100060065): potassium channel subfamily U member 1 isoform X1 [K05274]
- PPP1R12A (100060501): protein phosphatase 1 regulatory subunit 12A isoform X1 [K06270]
- ARAF (100061212): serine/threonine-protein kinase A-Raf isoform X2 [K08845; EC 2.7.11.1]
- NPR1 (100061959): atrial natriuretic peptide receptor 1 isoform X1 [K12323; EC 4.6.1.2]
- ACTA2 (100062175): actin, aortic smooth muscle [K12313]
- PRKCG (100062549): protein kinase C gamma type [K19663; EC 2.7.11.13]
- EDNRA (100062644): endothelin-1 receptor precursor [K04197]
- MYH10 (100062708): myosin-10 isoform X1 [K10352]
- CALM1 (100062752): calmodulin-1 [K02183]
- CACNA1F (100062861): voltage-dependent L-type calcium channel subunit alpha-1F isoform X1 [K04853]
- GNA13 (100062972): guanine nucleotide-binding protein subunit alpha-13 [K04639]
- GNAQ (100063136): guanine nucleotide-binding protein G(q) subunit alpha isoform X1 [K04634]
- MAP2K2 (100063190): dual specificity mitogen-activated protein kinase kinase 2 [K04369; EC 2.7.12.2]
- PRKCA (100063318): protein kinase C alpha type isoform X1 [K02677; EC 2.7.11.13]
- ADORA2B (100063319): adenosine receptor A2b isoform X1 [K04267]
- KCNMB4 (100063351): calcium-activated potassium channel subunit beta-4 isoform X1 [K04941]
- PLA2G12B (100063726): group XIIB secretory phospholipase A2-like protein isoform X1 [K01047; EC 3.1.1.4]
- PPP1R12B (100063928): protein phosphatase 1 regulatory subunit 12B isoform X15 [K12329]
- 100064020: cytochrome P450 4A6 isoform X1 [K07425; EC 1.14.14.80]
- 100064092: cytochrome P450 4A11 isoform X1 [K07425; EC 1.14.14.80]
- PRKACA (100064302): cAMP-dependent protein kinase catalytic subunit alpha isoform X3 [K04345; EC 2.7.11.11]
- KCNMA1 (100064366): calcium-activated potassium channel subunit alpha-1 isoform X1 [K04936]
- CALML6 (100064482): LOW QUALITY PROTEIN: calmodulin-like protein 6 [K02183]
- ITPR2 (100064557): inositol 1,4,5-trisphosphate receptor type 2 isoform X1 [K04959]
- ARHGEF11 (100064689): rho guanine nucleotide exchange factor 11 isoform X2 [K12331]
- AGT (100065526): angiotensinogen [K09821]
- RAMP3 (100065542): receptor activity-modifying protein 3 [K08449]
- ADCY1 (100065563): adenylate cyclase type 1 [K08041; EC 4.6.1.1]
- KCNMB3 (100065646): LOW QUALITY PROTEIN: calcium-activated potassium channel subunit beta-3 [K04939]
- BRAF (100065760): serine/threonine-protein kinase B-raf isoform X2 [K04365; EC 2.7.11.1]
- MAP2K1 (100065996): dual specificity mitogen-activated protein kinase kinase 1 isoform X2 [K04368; EC 2.7.12.2]
- ADRA1D (100066003): alpha-1D adrenergic receptor [K04137]
- ADCY9 (100066046): adenylate cyclase type 9 [K08049; EC 4.6.1.1]
- MAPK3 (100066173): mitogen-activated protein kinase 3 [K04371; EC 2.7.11.24]
- RAMP1 (100066550): receptor activity-modifying protein 1 [K08447]
- AVP (100066842): LOW QUALITY PROTEIN: oxytocin-neurophysin 1 [K05242]
- GNA11 (100067327): guanine nucleotide-binding protein subunit alpha-11 [K04635]
- CALD1 (100068106): caldesmon isoform X6 [K12327]
- PRKCB (100069215): protein kinase C beta type isoform X1 [K19662; EC 2.7.11.13]
- GUCY1A2 (100069474): guanylate cyclase soluble subunit alpha-2 [K12318; EC 4.6.1.2]
- GUCY1B1 (100069551): guanylate cyclase soluble subunit beta-1 [K12319; EC 4.6.1.2]
- GUCY1A1 (100069573): guanylate cyclase soluble subunit alpha-3 [K12318; EC 4.6.1.2]
- PRKCQ (100070207): protein kinase C theta type isoform X1 [K18052; EC 2.7.11.13]
- 100070422: calmodulin-like protein 3 [K02183]
- MYLK (100070482): myosin light chain kinase, smooth muscle isoform X1 [K00907; EC 2.7.11.18]
- ADCY5 (100070498): adenylate cyclase type 5 [K08045; EC 4.6.1.1]
- PLA2G4F (100071016): cytosolic phospholipase A2 zeta isoform X1 [K16342; EC 3.1.1.4]
- PLA2G4D (100071025): cytosolic phospholipase A2 delta [K16342; EC 3.1.1.4]
- PLA2G4E (100071038): cytosolic phospholipase A2 epsilon [K16342; EC 3.1.1.4]
- ADRA1B (100071055): alpha-1B adrenergic receptor [K04136]
- PLA2G4B (100071062): cytosolic phospholipase A2 beta [K16342; EC 3.1.1.4]
- PPP1CB (100071067): serine/threonine-protein phosphatase PP1-beta catalytic subunit [K06269; EC 3.1.3.16]
- CALM3 (100071150): calmodulin-3 [K02183]
- PTGIR (100071157): prostacyclin receptor [K04263]
- LOC100071214 (100071214): phospholipase A2-like [K01047; EC 3.1.1.4]
- IRAG1 (100071324): protein MRVI1 isoform X1 [K12337]
- ADCY2 (100071337): adenylate cyclase type 2 isoform X1 [K08042; EC 4.6.1.1]
- ARHGEF12 (100071503): rho guanine nucleotide exchange factor 12 isoform X2 [K07532]
- PLA2G2C (100071826): putative inactive group IIC secretory phospholipase A2 isoform X1 [K01047; EC 3.1.1.4]
- PLA2G2F (100071833): group IIF secretory phospholipase A2 [K01047; EC 3.1.1.4]
- PLA2G2D (100071838): group IID secretory phospholipase A2 [K01047; EC 3.1.1.4]
- PLA2G2E (100071870): group IIE secretory phospholipase A2 [K01047; EC 3.1.1.4]
- PRKG1 (100071872): cGMP-dependent protein kinase 1 isoform X1 [K07376; EC 2.7.11.12]
- ROCK2 (100072339): rho-associated protein kinase 2 isoform X1 [K17388; EC 2.7.11.39]
- PLA2G12A (100072858): group XIIA secretory phospholipase A2 [K01047; EC 3.1.1.4]
- CALM2 (100629145): calmodulin-2 [K02183]
- PPP1R14A (100629152): protein phosphatase 1 regulatory subunit 14A [K12328]
- ADM2 (100629546): ADM2 isoform X2 [K25343]
- MYH14 (100630525): myosin-14 isoform X1 [K10352]
- RAMP2 (100630685): receptor activity-modifying protein 2 [K08448]
- 102148927: uncharacterized protein LOC102148927 [K12332]
- ARHGEF1 (102150569): rho guanine nucleotide exchange factor 1 isoform X1 [K12330]

[Compounds on the reference map, across all species]
Calcium cation; Diacylglycerol; Adenosine; Arachidonate; Potassium cation; Nitric oxide; L-Noradrenaline; 3',5'-Cyclic AMP; 3',5'-Cyclic GMP; D-myo-Inositol 1,4,5-trisphosphate; Prostaglandin I2; 20-HETE; 5,6-EET; 8,9-EET; 11,12-EET; 14,15-EET

The pathway described above: Vascular smooth muscle contraction - Equus caballus (horse)
KEGG pathway ecb04270
Class: Organismal Systems > Circulatory system

The vascular smooth muscle cell (VSMC) is a highly specialized cell whose principal function is contraction. On contraction, VSMCs shorten, thereby decreasing the diameter of a blood vessel to regulate the blood flow and pressure. The principal mechanisms that regulate the contractile state of VSMCs are changes in cytosolic Ca2+ concentration ([Ca2+]c). In response to vasoconstrictor stimuli, Ca2+ is mobilized from intracellular stores and/or the extracellular space to increase [Ca2+]c in VSMCs. The increase in [Ca2+]c, in turn, activates the Ca2+-CaM-MLCK pathway and stimulates MLC20 phosphorylation, leading to myosin-actin interactions and, hence, the development of contractile force. The sensitivity of contractile myofilaments or MLC20 phosphorylation to Ca2+ can be secondarily modulated by other signaling pathways. During receptor stimulation, the contractile force is greatly enhanced by the inhibition of myosin phosphatase. Rho/Rho kinase, PKC, and arachidonic acid have been proposed to play a pivotal role in this enhancement. The signaling events that mediate relaxation include the removal of a contractile agonist (passive relaxation) and activation of cyclic nucleotide-dependent signaling pathways in the continued presence of a contractile agonist (active relaxation). Active relaxation occurs through the inhibition of both Ca2+ mobilization and myofilament Ca2+ sensitivity in VSMCs.

[Related pathways]
- Arachidonic acid metabolism; Calcium signaling pathway

[References]
- Akata T. Cellular and molecular mechanisms regulating vascular tone. Part 2: regulatory mechanisms modulating Ca2+ mobilization and/or myofilament Ca2+ sensitivity in vascular smooth muscle cells. J Anesth 21:232-42 (2007) doi:10.1007/s00540-006-0488-4
- Ogut O and Brozovich FV. Regulation of force in vascular smooth muscle. J Mol Cell Cardiol 35:347-55 (2003) doi:10.1016/S0022-2828(03)00045-2
- Hilgers RH and Webb RC. Molecular aspects of arterial smooth muscle contraction: focus on Rho. Exp Biol Med (Maywood) 230:829-35 (2005) doi:10.1177/153537020523001107
- Schlossmann J et al. Signaling through NO and cGMP-dependent protein kinases. Ann Med 35:21-7 (2003) doi:10.1080/07853890310004093
- Mehta PK and Griendling KK. Angiotensin II cell signaling: physiological and pathological effects in the cardiovascular system. Am J Physiol Cell Physiol 292:C82-97 (2007) doi:10.1152/ajpcell.00287.2006
- Kim HR et al. Smooth muscle signalling pathways in health and disease. J Cell Mol Med 12:2165-80 (2008) doi:10.1111/j.1582-4934.2008.00552.x
- Fukata Y et al. Rho-Rho-kinase pathway in smooth muscle contraction and cytoskeletal reorganization of non-muscle cells. Trends Pharmacol Sci 22:32-9 (2001) doi:10.1016/S0165-6147(00)01596-0
- Dimopoulos GJ et al. Ca2+-dependent rapid Ca2+ sensitization of contraction in arterial smooth muscle. Circ Res 100:121-9 (2007) doi:10.1161/01.RES.0000253902.90489.df
- Hynynen MM and Khalil RA. The vascular endothelin system in hypertension--recent patents and discoveries. Recent Pat Cardiovasc Drug Discov 1:95-108 (2006) doi:10.2174/157489006775244263
- Brain SD and Grant AD. Vascular actions of calcitonin gene-related peptide and adrenomedullin. Physiol Rev 84:903-34 (2004) doi:10.1152/physrev.00037.2003
- Roman RJ. P-450 metabolites of arachidonic acid in the control of cardiovascular function. Physiol Rev 82:131-85 (2002) doi:10.1152/physrev.00021.2001
- Surks HK. cGMP-dependent protein kinase I and smooth muscle relaxation: a tale of two isoforms. Circ Res 101:1078-80 (2007) doi:10.1161/CIRCRESAHA.107.165779
- Vanhoutte PM. Endothelium-dependent hyperpolarizations: the history. Pharmacol Res 49:503-8 (2004) doi:10.1016/j.phrs.2003.11.015
- Davis MJ and Hill MA. Signaling mechanisms underlying the vascular myogenic response. Physiol Rev 79:387-423 (1999) doi:10.1152/physrev.1999.79.2.387
- Fleming I. Cytochrome p450 and vascular homeostasis. Circ Res 89:753-62 (2001) doi:10.1161/hh2101.099268
- Carvajal JA et al. Molecular mechanism of cGMP-mediated smooth muscle relaxation.
- Ko EA et al. Physiological roles of K+ channels in vascular smooth muscle cells. J Smooth Muscle Res 44:65-81 (2008) doi:10.1540/jsmr.44.65
- Woodard GE and Rosado JA. Natriuretic peptides in vascular physiology and pathology. Int Rev Cell Mol Biol 268:59-93 (2008) doi:10.1016/S1937-6448(08)00803-4
- Berry C et al. Angiotensin receptors: signaling, vascular pathophysiology, and interactions with ceramide. Am J Physiol Heart Circ Physiol 281:H2337-65 (2001) doi:10.1152/ajpheart.2001.281.6.H2337
- Hirano K et al. Regulation of myosin phosphorylation and myofilament Ca2+ sensitivity in vascular smooth muscle. J Smooth Muscle Res 40:219-36 (2004) doi:10.1540/jsmr.40.219
- Freeman EJ et al. ANG II-induced translocation of cytosolic PLA2 to the nucleus in vascular smooth muscle cells. Am J Physiol 274:C282-8 (1998) PMID:9458738
- Murphy TV et al. Cellular signalling in arteriolar myogenic constriction: involvement of tyrosine phosphorylation pathways. Clin Exp Pharmacol Physiol 29:612-9 (2002) doi:10.1046/j.1440-1681.2002.03698.x
